Organism: Photobacterium marinum. Proteins placed by automatic annotation (unreviewed entries).

Sub-pathway: isocitrate from oxaloacetate
Step 1 of 2: citrate synthase (unknown stereospecificity) (EC 2.3.3.16); citrate (Si)-synthase (EC 2.3.3.1). Genes: C942_01261 (L8JGH0)
  oxaloacetate + acetyl-CoA + H2O = citrate + CoA + H(+) [RHEA:16845]
Step 1 of 2: citrate synthase (unknown stereospecificity) (EC 2.3.3.16); citrate (Si)-synthase (EC 2.3.3.1); 2-methylcitrate synthase (EC 2.3.3.5). Genes: C942_01953 (L8J9I5), C942_04920 (L8JDD2)
  oxaloacetate + acetyl-CoA + H2O = citrate + CoA + H(+) [RHEA:16845]
  propanoyl-CoA + oxaloacetate + H2O = (2S,3S)-2-methylcitrate + CoA + H(+) [RHEA:23780]
Step 2 of 2: aconitate hydratase (EC 4.2.1.3); 2-methylisocitrate dehydratase (EC 4.2.1.99). Genes: C942_04843 (L8JDS1)
  citrate = D-threo-isocitrate [RHEA:10336]
  (2S,3R)-3-hydroxybutane-1,2,3-tricarboxylate = 2-methyl-cis-aconitate + H2O [RHEA:17941]

Sub-pathway: succinate from succinyl-CoA (ligase route)
Step 1 of 1: succinate--CoA ligase (ADP-forming) (EC 6.2.1.5); succinate--CoA ligase (GDP-forming) (EC 6.2.1.4). Genes: sucD (C942_01269, L8JEQ9), sucC (C942_01268, L8JET8)
  succinate + ATP + CoA = succinyl-CoA + ADP + phosphate [RHEA:17661]
  GTP + succinate + CoA = succinyl-CoA + GDP + phosphate [RHEA:22120]

Sub-pathway: fumarate from succinate (eukaryal route)
Step 1 of 1: succinate dehydrogenase (EC 1.3.5.1). Genes: C942_01264 (L8JEQ4)
  a quinone + succinate = fumarate + a quinol [RHEA:40523]

Sub-pathway: (S)-malate from fumarate
Step 1 of 1: fumarate hydratase (EC 4.2.1.2). Genes: fumC (C942_02665, L8JI91)
  (S)-malate = fumarate + H2O [RHEA:12460]

Not placed at a step:
Other members. Genes: C942_01263 (L8JET5)

Pathway: tricarboxylic acid cycle (carbohydrate metabolism) in Photobacterium marinum.
